Organism: Fonsecaea erecta. Proteins placed by automatic annotation (unreviewed entries).

Sub-pathway: nicotinate D-ribonucleotide from nicotinate
Step 1 of 1: nicotinate phosphoribosyltransferase (EC 6.3.4.21). Genes: AYL99_04622 (A0A178ZRF9)
  5-phospho-alpha-D-ribose 1-diphosphate + nicotinate + ATP + H2O = nicotinate beta-D-ribonucleotide + ADP + phosphate + diphosphate [RHEA:36163]

Sub-pathway: quinolinate from L-kynurenine
Step 1 of 3: kynurenine 3-monooxygenase (EC 1.14.13.9). Genes: BNA4 (AYL99_04564, A0A178ZSF0)
  L-kynurenine + NADPH + O2 + H(+) = 3-hydroxy-L-kynurenine + NADP(+) + H2O [RHEA:20545]
Step 2 of 3: kynureninase (EC 3.7.1.3). Genes: BNA5 (AYL99_04924, A0A178ZJR8)
  3-hydroxy-L-kynurenine + H2O = 3-hydroxyanthranilate + L-alanine + H(+) [RHEA:25143]
  L-kynurenine + H2O = anthranilate + L-alanine + H(+) [RHEA:16813]

Sub-pathway: nicotinate D-ribonucleotide from quinolinate
Step 1 of 1: nicotinate-nucleotide diphosphorylase (carboxylating) (EC 2.4.2.19). Genes: AYL99_08465 (A0A178ZD71), AYL99_07368 (A0A178ZET8)
  nicotinate beta-D-ribonucleotide + CO2 + diphosphate = quinolinate + 5-phospho-alpha-D-ribose 1-diphosphate + 2 H(+) [RHEA:12733]

Sub-pathway: deamido-NAD(+) from nicotinate D-ribonucleotide
Step 1 of 1: nicotinate-nucleotide adenylyltransferase (EC 2.7.7.18); nicotinamide-nucleotide adenylyltransferase (EC 2.7.7.1). Genes: AYL99_10111 (A0A178Z858)
  nicotinate beta-D-ribonucleotide + ATP + H(+) = deamido-NAD(+) + diphosphate [RHEA:22860]
  beta-nicotinamide D-ribonucleotide + ATP + H(+) = diphosphate + NAD(+) [RHEA:21360]

Sub-pathway: NAD(+) from deamido-NAD(+) (L-Gln route)
Step 1 of 1: NAD(+) synthase (glutamine-hydrolyzing) (EC 6.3.5.1). Genes: AYL99_03945 (A0A178ZQ22)
  deamido-NAD(+) + L-glutamine + ATP + H2O = L-glutamate + AMP + diphosphate + NAD(+) + H(+) [RHEA:24384]

Pathway: NAD(+) biosynthesis (cofactor biosynthesis) in Fonsecaea erecta.
